Reactions with no subsystem in Pylaiella littoralis (part 1 of 11)
Subsystem of 16bestgem Pylaiella littoralis, a genome-scale metabolic model of Pylaiella littoralis. It holds 1071 reactions and 3301 genes.

- prostaglandin E1 + NADP+ ⇌ 15-dehydro-prostaglandin E1 + NADPH + H+ in the cytosol. (13E)-(15S)-11alpha,15-dihydroxy-9-oxoprost-13-enoate:NADP+, encoded by (P_littoralis_Contig152_87_1) or (P_littoralis_Contig259_21_3).
- a reduced thioredoxin + an organic hydroperoxide → an oxidized thioredoxin + H2O + an alcohol in the cytosol. 1.11.1.15-RXN, encoded by (P_littoralis_Contig950_1_1) or (P_littoralis_Contig584_18_3) or (P_littoralis_Contig911_5_1) or (P_littoralis_Contig520_19_1) or (P_littoralis_Contig268_72_1) or (P_littoralis_Contig188_88_7) or (P_littoralis_Contig414_33_2) or (P_littoralis_Contig279_1_3) or (P_littoralis_Contig28_88_1) or (P_littoralis_Contig191_41_1) or (P_littoralis_Contig188_88_7 and P_littoralis_Contig520_19_1 and P_littoralis_Contig414_33_2) or (P_littoralis_Contig45_190_2) or (P_littoralis_Contig214_21_2) or (P_littoralis_Contig42_16_2) or (P_littoralis_Contig188_88_7 and P_littoralis_Contig414_33_2) or (P_littoralis_Contig1338_2_1).
- 3'-phosphoadenylyl-sulfate + an alcohol → adenosine 3',5'-bisphosphate + an organosulfate + H+ in the cytosol. 3'-phosphoadenylyl-sulfate:alcohol sulfotransferase, encoded by P_littoralis_Contig686_15_2 and P_littoralis_Contig76_50_5 and P_littoralis_Contig1178_3_6.
- adenosine 3',5'-bisphosphate + H2O → phosphate + AMP in the cytosol. Adenosine 3',5'-bisphosphate 3'(2')-phosphohydrolase, encoded by (P_littoralis_Contig498_8_6) or (P_littoralis_Contig363_45_5 and P_littoralis_Contig178_96_4) or (P_littoralis_Contig363_45_5) or (P_littoralis_Contig32_41_2) or (P_littoralis_Contig178_96_4).
- an apo-AsbD acyl-carrier protein + coenzyme A ⇌ adenosine 3',5'-bisphosphate + a holo-[AsbD acyl-carrier protein] + H+ in the cytosol. holo-[acyl-carrier-protein] synthase, encoded by (P_littoralis_Contig88_96_26) or (P_littoralis_Contig22_16_1).
- an apo-[VibB aryl-carrier protein] + coenzyme A ⇌ a holo-[VibB aryl-carrier protein] + adenosine 3',5'-bisphosphate + H+ in the cytosol. holo-[acyl-carrier-protein] synthase, encoded by (P_littoralis_Contig88_96_26) or (P_littoralis_Contig22_16_1).
- H+ + N,N-dimethylaniline + dioxygen + NADPH → N,N-dimethylaniline-N-oxide + H2O + NADP+ in the cytosol. N,N-dimethylaniline,NADPH:oxygen oxidoreductase(N-oxide-forming), encoded by (P_littoralis_Contig94_103_1) or (P_littoralis_Contig568_12_1) or (P_littoralis_Contig50_8_1) or (P_littoralis_Contig113_116_1 and P_littoralis_Contig749_1_1) or (P_littoralis_Contig505_33_1) or (P_littoralis_Contig568_9_6) or (P_littoralis_Contig309_1_1).
- (1R,2R)-cyclohexa-3,5-diene-1,2-diol + NADP+ ⇌ catechol + NADPH + H+ in the cytosol. trans-1,2-dihydrobenzene-1,2-diol:NADP+ oxidoreductase, encoded by (P_littoralis_Contig43_134_2) or (P_littoralis_Contig53_106_1) or (P_littoralis_Contig23_205_4).
- a [lipoyl-carrier protein]-N6-[(R)-dihydrolipoyl]-L-lysine + NAD+ → a [lipoyl-carrier protein]-N6-[(R)-lipoyl]-L-lysine + NADH + H+ in the cytosol. LDP-Glc, encoded by (P_littoralis_Contig627_32_1) or (P_littoralis_Contig15_174_1) or (P_littoralis_Contig57_172_1) or (P_littoralis_Contig332_42_2).
- a protein-L-methionine-(R)-S-oxide + a reduced thioredoxin → a [protein]-L-methionine + an oxidized thioredoxin + H2O in the cytosol. MsrB, encoded by (P_littoralis_Contig231_61_1) or (P_littoralis_Contig187_48_1) or (P_littoralis_Contig399_46_1) or (P_littoralis_Contig3_36_4) or (P_littoralis_Contig202_68_1) or (P_littoralis_Contig210_60_2) or (P_littoralis_Contig109_123_2) or (P_littoralis_Contig399_46_1 and P_littoralis_Contig210_60_2 and P_littoralis_Contig109_123_2 and P_littoralis_Contig187_48_1) or (P_littoralis_Contig474_37_1) or (P_littoralis_Contig108_115_2).
- an 11-β-hydroxysteroid + NADP+ ⇌ an 11-oxosteroid + NADPH + H+ in the cytosol. 11-beta-hydroxysteroid dehydrogenase [NAD(P)], encoded by (P_littoralis_Contig533_45_2) or (P_littoralis_Contig533_45_2 and P_littoralis_Contig533_44_1).
- H2O + 2-carboxy-D-arabinitol 1-phosphate → phosphate + 2-carboxy-D-arabinitol in the cytosol. 2-Carboxy-D-arabinitol-1-phosphate 1-phosphohydrolase, encoded by P_littoralis_Contig125_62_1.
- S-adenosyl-L-methionine + [cytochrome c]-L-arginine → [cytochrome c]-Nω-methyl-arginine + S-adenosyl-L-homocysteine + H+ in the cytosol. S-adenosyl-L-methionine:[cytochrome c]-arginine Nomega-methyltransferase, encoded by (P_littoralis_Contig8_10_1) or (P_littoralis_Contig109_68_2) or (P_littoralis_Contig498_32_3) or (P_littoralis_Contig160_18_13 and P_littoralis_Contig4_77_1) or (P_littoralis_Contig32_95_1) or (P_littoralis_Contig551_22_2) or (P_littoralis_Contig6_166_3) or (P_littoralis_Contig366_14_1) or (P_littoralis_Contig160_18_13) or (P_littoralis_Contig4_77_1) or (P_littoralis_Contig321_62_1) or (P_littoralis_Contig191_40_1).
- S-adenosyl-L-methionine + a [protein]-L-arginine ⇌ S-adenosyl-L-homocysteine + a [protein]-Nω-methyl-L-arginine + H+ in the cytosol. protein-arginine omega-N monomethyltransferase, encoded by (P_littoralis_Contig32_95_1) or (P_littoralis_Contig6_166_3) or (P_littoralis_Contig498_32_3) or (P_littoralis_Contig32_91_1) or (P_littoralis_Contig160_18_13) or (P_littoralis_Contig4_77_1) or (P_littoralis_Contig8_10_1) or (P_littoralis_Contig109_68_2) or (P_littoralis_Contig321_62_1) or (P_littoralis_Contig160_18_13 and P_littoralis_Contig4_77_1) or (P_littoralis_Contig191_40_1) or (P_littoralis_Contig10_77_2) or (P_littoralis_Contig551_22_2) or (P_littoralis_Contig366_14_1).
- S-adenosyl-L-methionine + [histone]-L-arginine → S-adenosyl-L-homocysteine + [histone]-Nω-methyl-arginine + 2 H+ in the cytosol. S-adenosyl-L-methionine:histone-arginine Nomega-methyltransferase, encoded by (P_littoralis_Contig8_10_1) or (P_littoralis_Contig109_68_2) or (P_littoralis_Contig498_32_3) or (P_littoralis_Contig160_18_13 and P_littoralis_Contig4_77_1) or (P_littoralis_Contig32_95_1) or (P_littoralis_Contig551_22_2) or (P_littoralis_Contig6_166_3) or (P_littoralis_Contig366_14_1) or (P_littoralis_Contig160_18_13) or (P_littoralis_Contig4_77_1) or (P_littoralis_Contig321_62_1) or (P_littoralis_Contig191_40_1).
- [myelin basic protein]-L-arginine + S-adenosyl-L-methionine → [myelin basic protein]-Nω-methyl-arginine + H+ + S-adenosyl-L-homocysteine in the cytosol. S-adenosyl-L-methionine:[myelin-basic-protein]-arginine Nomega-methyltransferase, encoded by (P_littoralis_Contig8_10_1) or (P_littoralis_Contig109_68_2) or (P_littoralis_Contig498_32_3) or (P_littoralis_Contig160_18_13 and P_littoralis_Contig4_77_1) or (P_littoralis_Contig32_95_1) or (P_littoralis_Contig551_22_2) or (P_littoralis_Contig6_166_3) or (P_littoralis_Contig366_14_1) or (P_littoralis_Contig160_18_13) or (P_littoralis_Contig4_77_1) or (P_littoralis_Contig321_62_1) or (P_littoralis_Contig191_40_1).
- 3 S-adenosyl-L-methionine + a [ribulose-1,5-bisphosphate-carboxylase]-lysine → a [ribulose-1,5-bisphosphate-carboxylase]-N6,N6,N6-trimethyl-L-lysine + 3 S-adenosyl-L-homocysteine + 3 H+ in the cytosol. 2.1.1.127-RXN, encoded by (P_littoralis_Contig28_215_1) or (P_littoralis_Contig644_28_2) or (P_littoralis_Contig281_8_1).
- 2 S-adenosyl-L-methionine + arsenic triglutathione + H2O + 2 a reduced thioredoxin → dimethylarsinous acid + 2 S-adenosyl-L-homocysteine + 3 glutathione + 2 an oxidized thioredoxin + 2 H+ in the cytosol. S-adenosyl-L-methionine:arsenite As-methyltransferase, encoded by (P_littoralis_Contig96_118_2) or (P_littoralis_Contig157_56_2).
- a protein with a disulfide bond + 2 glutathione → glutathione disulfide + a protein with reduced L-cysteine residues in the cytosol. protein-disulfide reductase (glutathione), encoded by (P_littoralis_Contig539_34_2) or (P_littoralis_Contig359_41_2).
- S-sulfanylglutathione + glutathione ⇌ hydrogen sulfide + glutathione disulfide in the cytosol. RXN-15348, no gene assigned.
- hydrogen sulfide + sulfite + an electron-transfer quinone + H+ ⇌ thiosulfate + an electron-transfer quinol in the cytosol. RXN-18002, encoded by P_littoralis_Contig1633_2_1.
- an electron-transfer quinol [cytosol] + 2 an oxidized c-type cytochrome [extracellular] → an electron-transfer quinone [cytosol] + 2 H+ [cytosol] + 2 a reduced c-type cytochrome [extracellular]. RXN-15816, encoded by (P_littoralis_Contig4_44_1) or (P_littoralis_Contig30_205_2) or (P_littoralis_Contig194_27_1) or (P_littoralis_Contig4_3_1) or (P_littoralis_Contig121_86_1) or (P_littoralis_Contig916_20_4) or (P_littoralis_Contig129_34_2) or (P_littoralis_Contig175_34_3).
- an electron-transfer quinone + NADH + H+ → an electron-transfer quinol + NAD+ in the cytosol. DPNH diaphorase, encoded by (P_littoralis_Contig22_82_1) or (P_littoralis_Contig62_63_3) or (P_littoralis_Contig45_174_2).
- an electron-transfer quinone + NAD(P)H + H+ → an electron-transfer quinol + NAD(P)+ in the cytosol. NAD(P)H dehydrogenase (quinone), encoded by (P_littoralis_Contig274_27_2 and P_littoralis_Contig76_155_1) or (P_littoralis_Contig82_31_1).
- 3β-hydroxy-4β-methyl-5α-cholest-7-ene-4α-carboxylate + NAD(P)+ → 4α-methyl-5α-cholest-7-en-3-one + CO2 + NAD(P)H in the cytosol. 3beta-hydroxy-4beta-methyl-5alpha-cholest-7-ene-4alpha-, encoded by (P_littoralis_Contig463_60_1) or (P_littoralis_Contig67_92_1).
- a protein with a disulfide bond + NAD(P)H + H+ → a protein with reduced L-cysteine residues + NAD(P)+ in the cytosol. NAD(P)H2:protein-disulfide oxidoreductase, encoded by (P_littoralis_Contig143_20_2) or (P_littoralis_Contig11_6_2) or (P_littoralis_Contig1_248_2) or (P_littoralis_Contig568_6_1) or (P_littoralis_Contig454_12_2) or (P_littoralis_Contig532_26_2) or (P_littoralis_Contig101_88_1) or (P_littoralis_Contig239_48_3 and P_littoralis_Contig42_34_2 and P_littoralis_Contig837_5_1) or (P_littoralis_Contig152_100_1) or (P_littoralis_Contig137_63_1) or (P_littoralis_Contig978_8_2) or (P_littoralis_Contig6_79_1) or (P_littoralis_Contig154_85_5) or (P_littoralis_Contig43_182_1) or (P_littoralis_Contig556_14_1) or (P_littoralis_Contig62_79_2).
- L-aspartate + H2O + NAD(P)+ → oxaloacetate + ammonium + NAD(P)H + H+ in the cytosol. L-aspartate:NAD+ oxidoreductase (deaminating), encoded by P_littoralis_Contig25_154_2.
- D-glucopyranose + NAD(P)+ ⇌ D-glucono-1,5-lactone + NAD(P)H + H+ in the cytosol. beta-D-Glucose:NAD+ 1-oxoreductase, encoded by (P_littoralis_Contig281_27_3) or (P_littoralis_Contig754_21_1).
- nitrate + NAD(P)H + H+ → nitrite + H2O + NAD(P)+ in the cytosol. NADH:nitrate oxidoreductase, encoded by (P_littoralis_Contig65_126_1) or (P_littoralis_Contig124_66_1).
- D-glucopyranose 6-phosphate + NAD(P)+ → 6-phospho D-glucono-1,5-lactone + NAD(P)H + H+ in the cytosol. RXN-14819, encoded by (P_littoralis_Contig281_27_3) or (P_littoralis_Contig91_155_1) or (P_littoralis_Contig666_45_4) or (P_littoralis_Contig754_21_1).
- 2 nitric oxide + 2 dioxygen + NAD(P)H → 2 nitrate + NAD(P)+ + H+ in the cytosol. nitric oxide dioxygenase, encoded by (P_littoralis_Contig2_165_1) or (P_littoralis_Contig4_338_1) or (P_littoralis_Contig4_337_1) or (P_littoralis_Contig367_57_1) or (P_littoralis_Contig4_338_1 and P_littoralis_Contig4_337_1) or (P_littoralis_Contig367_57_1 and P_littoralis_Contig2_165_1) or (P_littoralis_Contig588_61_1) or (P_littoralis_Contig37_92_10).
- NAD(P)H + H+ + dioxygen → NAD(P)+ + hydrogen peroxide in the cytosol. NAD(P)H oxidase H2O2-forming, encoded by (P_littoralis_Contig711_20_3) or (P_littoralis_Contig124_66_1) or (P_littoralis_Contig258_67_2) or (P_littoralis_Contig23_68_2) or (P_littoralis_Contig360_28_2) or (P_littoralis_Contig847_4_2 and P_littoralis_Contig1080_9_7) or (P_littoralis_Contig36_103_1).
- riboflavin + NAD(P)H + 2 H+ → reduced riboflavin + NAD(P)+ in the cytosol. reduced-riboflavin:NADP+ oxidoreductase, encoded by P_littoralis_Contig180_56_2.
- NAD(P)H + H+ + a uracil16 in tRNA → a 5,6-dihydrouracil16 in tRNA + NAD(P)+ in the cytosol. Dus1p, encoded by (P_littoralis_Contig22_42_3) or (P_littoralis_Contig2_276_4) or (P_littoralis_Contig72_37_15) or (P_littoralis_Contig146_119_3) or (P_littoralis_Contig131_21_2) or (P_littoralis_Contig18_101_2) or (P_littoralis_Contig294_12_3) or (P_littoralis_Contig2_276_4 and P_littoralis_Contig22_42_3).
- a uracil17 in tRNA + NAD(P)H + H+ → a 5,6-dihydrouracil17 in tRNA + NAD(P)+ in the cytosol. Dus1p, encoded by (P_littoralis_Contig146_119_3) or (P_littoralis_Contig72_37_15) or (P_littoralis_Contig22_42_3) or (P_littoralis_Contig131_21_2) or (P_littoralis_Contig18_101_2) or (P_littoralis_Contig2_276_4) or (P_littoralis_Contig2_276_4 and P_littoralis_Contig22_42_3) or (P_littoralis_Contig294_12_3).
- a uracil20 in tRNA + NAD(P)H + H+ → a 5,6-dihydrouracil20 in tRNA + NAD(P)+ in the cytosol. Dus2p, encoded by (P_littoralis_Contig88_89_6) or (P_littoralis_Contig2_276_4) or (P_littoralis_Contig22_42_3).
- a uracil47 in tRNA + NAD(P)H + H+ → a 5,6-dihydrouracil47 in tRNA + NAD(P)+ in the cytosol. Dus3p, encoded by (P_littoralis_Contig302_19_5 and P_littoralis_Contig302_19_1) or (P_littoralis_Contig878_1_1) or (P_littoralis_Contig144_105_4) or (P_littoralis_Contig302_19_5).
- a uracil20a in tRNA + NAD(P)H + H+ → a 5,6-dihydrouracil20a in tRNA + NAD(P)+ in the cytosol. Dus4p, encoded by P_littoralis_Contig131_21_2.
- a uracil20b in tRNA + NAD(P)H + H+ → a 5,6-dihydrouracil20b in tRNA + NAD(P)+ in the cytosol. Dus4p, encoded by P_littoralis_Contig131_21_2.
- 2 (2E,6E)-farnesyl diphosphate + NAD(P)H + H+ → squalene + 2 diphosphate + NAD(P)+ in the cytosol. Squalene synthase, encoded by (P_littoralis_Contig133_79_1) or (P_littoralis_Contig1_283_1).
- γ-butyrobetaine + dioxygen + NAD(P)H + H+ → succinate semialdehyde + trimethylamine + NAD(P)+ + H2O in the cytosol. RXN-18258, encoded by P_littoralis_Contig1583_3_1.
- biliverdin-IX β + NAD(P)H + H+ → bilirubin-IX β + NAD(P)+ in the cytosol. RXN-18345, encoded by P_littoralis_Contig117_19_3.
- choline + dioxygen + NAD(P)H + H+ → glycolaldehyde + trimethylamine + NAD(P)+ + H2O in the cytosol. RXN-18376, encoded by P_littoralis_Contig1583_3_1.
- 4-hydroxy-L-threonine ⇌ glycine + glycolaldehyde in the cytosol. 4-hydroxy-L-threonine aldolase, encoded by (P_littoralis_Contig1633_3_1 and P_littoralis_Contig276_56_3) or (P_littoralis_Contig276_56_3).
- L-allo-threonine ⇌ glycine + acetaldehyde in the cytosol. L-Allothreonine acetaldehyde-lyase, encoded by (P_littoralis_Contig1633_3_1 and P_littoralis_Contig276_56_3) or (P_littoralis_Contig276_56_3).
- glycine + γ-L-glutamyl-D-alanine + ATP → norophthalmate + ADP + phosphate + H+ in the cytosol. RXN-20407, encoded by (P_littoralis_Contig152_9_1) or (P_littoralis_Contig17_204_1).
- (3R,5S)-3-hydroxy-1-pyrroline-5-carboxylate + 2 H+ + NAD(P)H → trans-4-hydroxy-L-proline + NAD(P)+ in the cytosol. RXN66-546, encoded by (P_littoralis_Contig38_54_2) or (P_littoralis_Contig40_145_1) or (P_littoralis_Contig964_1_1 and P_littoralis_Contig40_145_1) or (P_littoralis_Contig38_55_1).
- (R)-2-hydroxyglutarate + oxaloacetate ⇌ 2-oxoglutarate + (R)-malate in the cytosol. RXN-18433, encoded by (P_littoralis_Contig365_57_3) or (P_littoralis_Contig1041_12_2 and P_littoralis_Contig1041_9_1).
- phytanoyl-CoA + 2-oxoglutarate + dioxygen → 2-hydroxyphytanoyl-CoA + succinate + CO2 in the cytosol. phytanoyl-CoA, 2-oxoglutarate:oxygen oxidoreductase, encoded by (P_littoralis_Contig722_8_2) or (P_littoralis_Contig26_156_1 and P_littoralis_Contig16_57_1) or (P_littoralis_Contig810_12_1) or (P_littoralis_Contig1304_5_1) or (P_littoralis_Contig611_17_1) or (P_littoralis_Contig419_3_1) or (P_littoralis_Contig326_69_1) or (P_littoralis_Contig539_2_1) or (P_littoralis_Contig767_21_1) or (P_littoralis_Contig112_87_1) or (P_littoralis_Contig1_77_1) or (P_littoralis_Contig33_193_1) or (P_littoralis_Contig800_11_1) or (P_littoralis_Contig120_57_1) or (P_littoralis_Contig328_13_1) or (P_littoralis_Contig545_46_1).
- caldariellaquinone + succinate → caldariellaquinol + fumarate in the cytosol. RXN-15378, encoded by (P_littoralis_Contig980_15_1) or (P_littoralis_Contig35_190_1) or (P_littoralis_Contig588_37_1) or (P_littoralis_Contig1204_7_1).
- fumarate + NADH + H+ → succinate + NAD+ in the cytosol. succinate:NAD+ oxidoreductase, encoded by predicted_SJ17484_vs_P-littoralis_Contig616.
- an N1-methyladenine in mRNA + dioxygen + 2-oxoglutarate ⇌ an adenine in mRNA + succinate + CO2 + formaldehyde in the cytosol. RXN-17810, encoded by P_littoralis_Contig1384_7_1 and P_littoralis_Contig84_112_2.
- an N6-methyladenine in mRNA + 2-oxoglutarate + dioxygen ⇌ an adenine in mRNA + formaldehyde + succinate + CO2 in the cytosol. RXN-17811, encoded by (P_littoralis_Contig36_86_3) or (P_littoralis_Contig33_188_4).
- menaquinone-9 + succinate → menaquinol-9 + fumarate in the cytosol. RXN-21393, encoded by (P_littoralis_Contig1204_7_1) or (P_littoralis_Contig35_190_1) or (P_littoralis_Contig980_15_1) or (P_littoralis_Contig588_37_1).
- glutathione + fumarate → S-(2-succinyl)-glutathione in the cytosol. RXN-22643, no gene assigned.
- ubiquinone-6 + succinate → ubiquinol-6 + fumarate in the cytosol. succinate dehydrogenase (ubiquinone-6), mitochondrial, encoded by (P_littoralis_Contig588_37_1) or (P_littoralis_Contig35_190_1) or (P_littoralis_Contig1204_7_1) or (P_littoralis_Contig980_15_1).
- (S)-2-hydroxyglutarate + an oxidized electron carrier ⇌ 2-oxoglutarate + a reduced two electron carrier in the cytosol. 2-hydroxyglutarate dehydrogenase, encoded by (P_littoralis_Contig365_57_3) or (P_littoralis_Contig1041_12_2 and P_littoralis_Contig1041_9_1) or (P_littoralis_Contig158_94_6).
- a [protein]-L-aspartate + dioxygen + 2-oxoglutarate → succinate + CO2 + a [protein]-3-hydroxy-L-aspartate in the cytosol. aspartate beta-hydroxylase, encoded by (P_littoralis_Contig71_79_1) or (P_littoralis_Contig668_24_1) or (P_littoralis_Contig464_8_1) or (P_littoralis_Contig214_10_1) or (P_littoralis_Contig32_22_1) or (P_littoralis_Contig71_83_1) or (P_littoralis_Contig672_29_2) or (P_littoralis_Contig160_12_2).
- a [hypoxia inducible factor (HIF) α subunit]-L-proline + 2-oxoglutarate + dioxygen → a [hypoxia inducible factor (HIF) α subunit]-trans 4-hyroxy-L-proline + succinate + CO2 in the cytosol. collagen proline hydroxylase, encoded by (P_littoralis_Contig194_121_1) or (P_littoralis_Contig752_10_2).
- dioxygen + a [hypoxia inducible factor (HIF) α subunit]-L-asparagine + 2-oxoglutarate → a [hypoxia inducible factor (HIF) α subunit]-(3S)-hydroxy-L-asparagine + succinate + CO2 in the cytosol. HIF hydroxylase, encoded by (P_littoralis_Contig765_4_7) or (P_littoralis_Contig160_12_2) or (P_littoralis_Contig466_31_9) or (P_littoralis_Contig975_24_1).
- a methylated nucleobase within DNA + dioxygen + 2-oxoglutarate → a nucleobase within DNA + CO2 + formaldehyde + succinate in the cytosol. oxidative DNA demethylase, encoded by (P_littoralis_Contig30_33_1) or (P_littoralis_Contig84_112_2) or (P_littoralis_Contig33_188_4) or (P_littoralis_Contig36_86_3) or (P_littoralis_Contig1384_7_1 and P_littoralis_Contig84_112_2) or (P_littoralis_Contig196_65_2) or (P_littoralis_Contig94_31_2).
- a [histone H3] N6,N6-dimethyl-L-lysine-36 + 2 2-oxoglutarate + 2 dioxygen → a [histone H3]-L-lysine-36 + 2 succinate + 2 formaldehyde + 2 CO2 in the cytosol. [histone-H3]-lysine-36 demethylase, encoded by (P_littoralis_Contig1086_7_2) or (P_littoralis_Contig765_4_7) or (P_littoralis_Contig46_91_9) or (P_littoralis_Contig857_23_2) or (P_littoralis_Contig697_9_3) or (P_littoralis_Contig160_12_2) or (P_littoralis_Contig46_68_3) or (P_littoralis_Contig8_269_1) or (P_littoralis_Contig503_35_1) or (P_littoralis_Contig191_105_2) or (P_littoralis_Contig423_47_2 and P_littoralis_Contig160_12_2) or (P_littoralis_Contig309_7_1 and P_littoralis_Contig433_62_1 and P_littoralis_Contig857_23_2 and P_littoralis_Contig1086_7_2 and P_littoralis_Contig1027_2_1) or (P_littoralis_Contig1_158_1) or (P_littoralis_Contig433_62_1) or (P_littoralis_Contig423_47_2) or (P_littoralis_Contig430_7_1) or (P_littoralis_Contig2_149_1) or (P_littoralis_Contig466_31_9).
- 3 S-adenosyl-L-methionine + a [histone H3]-L-lysine-36 → 3 S-adenosyl-L-homocysteine + a [histone H3] N6,N6,N6-trimethyl-L-lysine-36 + 3 H+ in the cytosol. RXN-20619, encoded by (P_littoralis_Contig125_83_1) or (P_littoralis_Contig1112_4_16) or (P_littoralis_Contig724_5_3 and P_littoralis_Contig52_72_2 and P_littoralis_Contig724_5_19) or (P_littoralis_Contig466_48_1 and P_littoralis_Contig1065_2_2 and P_littoralis_Contig466_45_1 and P_littoralis_Contig99_39_1 and P_littoralis_Contig334_34_1 and P_littoralis_Contig231_71_1 and P_littoralis_Contig38_58_1 and P_littoralis_Contig466_46_1 and P_littoralis_Contig1150_1_1 and P_littoralis_Contig741_21_1 and P_littoralis_Contig46_3_1 and P_littoralis_Contig741_20_1 and P_littoralis_Contig1115_13_1 and P_littoralis_Contig6_54_1 and P_littoralis_Contig795_7_1 and P_littoralis_Contig32_58_1) or (P_littoralis_Contig95_48_2) or (P_littoralis_Contig47_119_1) or (P_littoralis_Contig95_5_1) or (P_littoralis_Contig712_23_2) or (P_littoralis_Contig229_58_1) or (P_littoralis_Contig411_59_1) or (P_littoralis_Contig897_20_5) or (P_littoralis_Contig4_155_21) or (P_littoralis_Contig245_34_1) or (P_littoralis_Contig432_25_1) or (P_littoralis_Contig880_11_2) or (P_littoralis_Contig492_40_2) or (P_littoralis_Contig990_10_5) or (P_littoralis_Contig39_217_1) or (P_littoralis_Contig52_124_1) or (P_littoralis_Contig23_43_4) or (P_littoralis_Contig81_58_1) or (P_littoralis_Contig272_61_4) or (P_littoralis_Contig281_8_1) or (P_littoralis_Contig398_15_1) or (P_littoralis_Contig727_2_2) or (P_littoralis_Contig7_51_13) or (P_littoralis_Contig330_76_2) or (P_littoralis_Contig81_55_6) or (P_littoralis_Contig299_5_1) or (P_littoralis_Contig158_29_8) or (P_littoralis_Contig724_5_3 and P_littoralis_Contig724_5_19) or (P_littoralis_Contig81_71_2) or (P_littoralis_Contig479_1_8) or (P_littoralis_Contig13_198_3) or (P_littoralis_Contig196_73_58) or (P_littoralis_Contig274_50_4) or (P_littoralis_Contig52_72_2) or (P_littoralis_Contig7_50_1) or (P_littoralis_Contig81_27_3) or (P_littoralis_Contig306_41_1) or (P_littoralis_Contig89_88_1) or (P_littoralis_Contig724_5_19) or (P_littoralis_Contig724_5_3) or (P_littoralis_Contig58_139_1) or (P_littoralis_Contig77_127_1) or (P_littoralis_Contig205_30_1) or (P_littoralis_Contig385_18_2) or (P_littoralis_Contig212_83_1) or (P_littoralis_Contig330_69_2) or (P_littoralis_Contig545_17_6) or (P_littoralis_Contig644_28_2) or (P_littoralis_Contig361_64_7) or (P_littoralis_Contig188_55_2) or (P_littoralis_Contig7_316_3) or (P_littoralis_Contig66_98_1) or (P_littoralis_Contig77_46_2) or (P_littoralis_Contig59_67_7) or (P_littoralis_Contig330_76_2 and P_littoralis_Contig330_69_2) or (P_littoralis_Contig724_6_1) or (P_littoralis_Contig9_107_4) or (P_littoralis_Contig554_30_6) or (P_littoralis_Contig226_65_1) or (P_littoralis_Contig750_22_1) or (P_littoralis_Contig45_113_4) or (P_littoralis_Contig15_207_1).
- 7-[(3S)-(3-amino-3-carboxypropyl)]-wyosine37 in tRNAPhe + 2-oxoglutarate + dioxygen → 7-(2-hydroxy-3-amino-3-carboxypropyl)-wyosine37 in tRNAPhe + succinate + CO2 in the cytosol. RXN-14538, encoded by P_littoralis_Contig15_168_2.
- S-adenosyl-L-methionine + 7-(2-hydroxy-3-amino-3-carboxypropyl)-wyosine37 in tRNAPhe → 7-[4-methoxy-(2-hydroxy-3-amino-3-carboxypropyl)]-wyosine37 in tRNAPhe + S-adenosyl-L-homocysteine in the cytosol. RXN-14539, encoded by P_littoralis_Contig15_168_2.
- S-adenosyl-L-methionine + 7-[4-methoxy-(2-hydroxy-3-amino-3-carboxypropyl)]-wyosine37 in tRNAPhe + CO2 → 2-hydroxy-wybutosine37 in tRNAPhe + S-adenosyl-L-homocysteine + 2 H+ in the cytosol. RXN-14540, encoded by P_littoralis_Contig15_168_2.
- (S)-2-hydroxyglutarate + NAD+ ⇌ 2-oxoglutarate + NADH + H+ in the cytosol. (S)-alpha-hydroxyglutarate dehydrogenase, encoded by (P_littoralis_Contig82_116_9) or (P_littoralis_Contig432_40_1) or (P_littoralis_Contig133_111_1) or (P_littoralis_Contig133_111_1 and P_littoralis_Contig82_116_9).
- (R)-2-hydroxyglutarate + pyruvate ⇌ 2-oxoglutarate + (R)-lactate in the cytosol. RXN-18432, encoded by (P_littoralis_Contig365_57_3) or (P_littoralis_Contig1041_12_2 and P_littoralis_Contig1041_9_1).
- an N1-methyladenine in DNA + 2-oxoglutarate + dioxygen → an adenine in DNA + CO2 + formaldehyde + succinate in the cytosol. oxidative DNA demethylase, encoded by (P_littoralis_Contig1384_7_1 and P_littoralis_Contig84_112_2) or (P_littoralis_Contig196_65_2) or (P_littoralis_Contig36_86_3) or (P_littoralis_Contig33_188_4) or (P_littoralis_Contig84_112_2) or (P_littoralis_Contig30_33_1) or (P_littoralis_Contig94_31_2).
- an N3-methylcytosine in DNA + 2-oxoglutarate + dioxygen → a cytosine in DNA + CO2 + formaldehyde + succinate + H+ in the cytosol. oxidative DNA demethylase, encoded by (P_littoralis_Contig196_65_2) or (P_littoralis_Contig36_86_3) or (P_littoralis_Contig30_33_1) or (P_littoralis_Contig84_112_2) or (P_littoralis_Contig33_188_4) or (P_littoralis_Contig1384_7_1 and P_littoralis_Contig84_112_2) or (P_littoralis_Contig94_31_2).
- S-adenosyl-L-methionine + a cytosine in DNA → a 5-methylcytosine in DNA + S-adenosyl-L-homocysteine + H+ in the cytosol. DNA (cytosine-5-)-methyltransferase, encoded by (P_littoralis_Contig1179_6_1) or (P_littoralis_Contig242_29_1).
- a cytosine in DNA + H2O → a uracil in DNA + ammonia in the cytosol. single-stranded DNA(cytosine) aminohydrolase, no gene assigned.
- a uracil in DNA + H2O → a DNA containing an apurinic/apyrimidinic site + uracil in the cytosol. UDG (ambiguous), encoded by (P_littoralis_Contig173_61_1) or (P_littoralis_Contig177_77_1).
- a DNA containing an apurinic/apyrimidinic site → a DNA with 3'-terminal unsaturated sugar + a 5'-phospho-[DNA] + H+ in the cytosol. AP endonuclease class I, encoded by (P_littoralis_Contig43_173_1) or (P_littoralis_Contig738_15_2 and P_littoralis_Contig61_117_1) or (P_littoralis_Contig85_107_1) or (P_littoralis_Contig39_186_1) or (P_littoralis_Contig46_122_1) or (P_littoralis_Contig10_183_4) or (P_littoralis_Contig738_15_2) or (P_littoralis_Contig61_117_1) or (P_littoralis_Contig711_23_1) or (P_littoralis_Contig9_113_4) or (P_littoralis_Contig72_94_8) or (P_littoralis_Contig63_46_1) or (P_littoralis_Contig265_78_1) or (P_littoralis_Contig753_16_1) or (P_littoralis_Contig915_18_2) or (P_littoralis_Contig288_13_1) or (P_littoralis_Contig30_204_1).
- ATP + a [DNA]-3'-hydroxyl + a 5'-phospho-[DNA] → a deoxyribonucleic acid + AMP + diphosphate in the cytosol. DNA joinase, encoded by (P_littoralis_Contig77_51_2) or (P_littoralis_Contig273_90_1) or (P_littoralis_Contig249_43_6) or (P_littoralis_Contig492_56_1) or (P_littoralis_Contig40_95_2) or (P_littoralis_Contig750_8_1) or (P_littoralis_Contig680_26_18) or (P_littoralis_Contig49_107_1) or (P_littoralis_Contig75_87_1) or (P_littoralis_Contig526_39_1) or (P_littoralis_Contig299_5_1) or (P_littoralis_Contig863_28_3).
- a deoxyribonucleic acid + H2O → a deoxyribonucleic acid + a 2'-deoxyribonucleoside 5'-monophosphate in the cytosol. 3.1.11.1-RXN, encoded by (P_littoralis_Contig195_93_1 and P_littoralis_Contig171_1_3 and P_littoralis_Contig4_114_1) or (P_littoralis_Contig186_48_1) or (P_littoralis_Contig167_1_1 and P_littoralis_Contig276_80_1 and P_littoralis_Contig240_22_1) or (P_littoralis_Contig171_1_3) or (P_littoralis_Contig714_12_1 and P_littoralis_Contig147_54_1 and P_littoralis_Contig789_25_3 and P_littoralis_Contig341_56_1) or (P_littoralis_Contig195_93_1) or (P_littoralis_Contig58_83_1) or (P_littoralis_Contig198_18_1 and P_littoralis_Contig714_14_1 and P_littoralis_Contig789_27_1 and P_littoralis_Contig271_34_1 and P_littoralis_Contig43_242_1 and P_littoralis_Contig147_53_1 and P_littoralis_Contig934_12_1) or (P_littoralis_Contig244_54_15) or (P_littoralis_Contig182_43_1) or (P_littoralis_Contig195_94_1) or (P_littoralis_Contig43_242_1 and P_littoralis_Contig147_53_1 and P_littoralis_Contig271_34_1) or (P_littoralis_Contig789_25_1 and P_littoralis_Contig147_52_1 and P_littoralis_Contig23_12_1 and P_littoralis_Contig182_44_1 and P_littoralis_Contig714_11_1 and P_littoralis_Contig341_55_1 and P_littoralis_Contig23_11_1 and P_littoralis_Contig43_239_2 and P_littoralis_Contig182_42_1) or (P_littoralis_Contig714_14_1 and P_littoralis_Contig198_18_1 and P_littoralis_Contig934_12_1 and P_littoralis_Contig789_27_1) or (P_littoralis_Contig601_23_1) or (P_littoralis_Contig395_7_1 and P_littoralis_Contig756_21_2) or (P_littoralis_Contig541_27_3 and P_littoralis_Contig541_29_1) or (P_littoralis_Contig528_36_1) or (P_littoralis_Contig324_46_1) or (P_littoralis_Contig126_34_1) or (P_littoralis_Contig501_15_1) or (P_littoralis_Contig341_57_1).
- a 2'-deoxyribonucleoside 5'-triphosphate + a deoxyribonucleic acid → diphosphate + a deoxyribonucleic acid in the cytosol. DNA-DIRECTED-DNA-POLYMERASE-RXN, encoded by (P_littoralis_Contig107_99_5) or (P_littoralis_Contig47_61_8) or (P_littoralis_Contig43_28_1) or (P_littoralis_Contig492_56_1) or (P_littoralis_Contig222_82_1) or (P_littoralis_Contig102_36_6) or (P_littoralis_Contig36_67_1) or (P_littoralis_Contig57_84_15) or (P_littoralis_Contig78_2_98) or (P_littoralis_Contig290_11_6) or (P_littoralis_Contig223_23_1) or (P_littoralis_Contig606_5_6) or (P_littoralis_Contig90_70_1) or (P_littoralis_Contig178_32_26) or (P_littoralis_Contig10_243_1) or (P_littoralis_Contig137_78_1) or (P_littoralis_Contig282_35_1 and P_littoralis_Contig453_20_1) or (P_littoralis_Contig92_17_1) or (P_littoralis_Contig525_5_1) or (P_littoralis_Contig191_119_2) or (P_littoralis_Contig88_26_1) or (P_littoralis_Contig477_32_1) or (P_littoralis_Contig53_115_5) or (P_littoralis_Contig467_6_4) or (P_littoralis_Contig1626_1_1) or (P_littoralis_Contig69_50_1) or (P_littoralis_Contig577_31_3) or (P_littoralis_Contig637_25_3) or (P_littoralis_Contig81_172_1) or (P_littoralis_Contig777_7_1) or (P_littoralis_Contig96_28_4) or (P_littoralis_Contig58_76_2) or (P_littoralis_Contig78_60_6) or (P_littoralis_Contig115_16_4) or (P_littoralis_Contig131_19_1) or (P_littoralis_Contig127_93_1) or (P_littoralis_Contig511_23_1) or (P_littoralis_Contig282_35_1) or (P_littoralis_Contig17_149_3) or (P_littoralis_Contig856_8_11) or (P_littoralis_Contig453_20_1) or (P_littoralis_Contig24_109_4) or (P_littoralis_Contig565_22_1) or (P_littoralis_Contig23_114_2) or (P_littoralis_Contig462_57_5) or (P_littoralis_Contig798_29_1 and P_littoralis_Contig115_16_4) or (P_littoralis_Contig773_17_1) or (P_littoralis_Contig528_36_1) or (P_littoralis_Contig2_364_56) or (P_littoralis_Contig515_14_1) or (P_littoralis_Contig798_29_1) or (P_littoralis_Contig15_52_1) or (P_littoralis_Contig165_40_1) or (P_littoralis_Contig228_12_1 and P_littoralis_Contig382_20_1) or (P_littoralis_Contig402_55_2) or (P_littoralis_Contig1147_7_1) or (P_littoralis_Contig1218_4_1 and P_littoralis_Contig111_80_1 and P_littoralis_Contig5_121_1 and P_littoralis_Contig344_37_1) or (P_littoralis_Contig205_6_2) or (P_littoralis_Contig1557_1_1) or (P_littoralis_Contig499_25_2) or (P_littoralis_Contig42_93_1) or (P_littoralis_Contig15_95_1).
- a 2'-deoxyribonucleoside 5'-triphosphate + a deoxyribonucleic acid ⇌ diphosphate + a deoxyribonucleic acid in the cytosol. DNA-NUCLEOTIDYLEXOTRANSFERASE-RXN, encoded by P_littoralis_Contig511_23_1.
- a 2'-deoxyribonucleoside 5'-triphosphate + a deoxyribonucleic acid → diphosphate + a deoxyribonucleic acid in the cytosol. RNA-DIRECTED-DNA-POLYMERASE-RXN, encoded by (P_littoralis_Contig50_93_1) or (P_littoralis_Contig45_88_2) or (P_littoralis_Contig50_91_13) or (P_littoralis_Contig50_90_1) or (P_littoralis_Contig528_36_1) or (P_littoralis_Contig50_91_13 and P_littoralis_Contig50_90_1) or (P_littoralis_Contig940_12_1) or (P_littoralis_Contig128_45_2 and P_littoralis_Contig468_42_1) or (P_littoralis_Contig569_4_1) or (P_littoralis_Contig1197_24_1) or (P_littoralis_Contig368_32_1) or (P_littoralis_Contig825_3_1) or (P_littoralis_Contig382_20_1) or (P_littoralis_Contig1557_1_1) or (P_littoralis_Contig552_31_1) or (P_littoralis_Contig1626_1_1) or (P_littoralis_Contig1147_7_1) or (P_littoralis_Contig207_10_1) or (P_littoralis_Contig710_16_1) or (P_littoralis_Contig38_76_2) or (P_littoralis_Contig166_37_1) or (P_littoralis_Contig70_7_1) or (P_littoralis_Contig228_12_1) or (P_littoralis_Contig537_16_1) or (P_littoralis_Contig1635_1_1) or (P_littoralis_Contig39_41_1).
- a 2'-deoxyribonucleoside 5'-triphosphate + a deoxyribonucleic acid → a deoxyribonucleic acid + 2 phosphate in the cytosol. RXN-20927, encoded by (P_littoralis_Contig102_36_6) or (P_littoralis_Contig57_84_15) or (P_littoralis_Contig222_82_1) or (P_littoralis_Contig58_76_2) or (P_littoralis_Contig492_56_1) or (P_littoralis_Contig43_28_1) or (P_littoralis_Contig10_243_1) or (P_littoralis_Contig606_5_6) or (P_littoralis_Contig53_115_5) or (P_littoralis_Contig78_2_98) or (P_littoralis_Contig96_28_4) or (P_littoralis_Contig477_32_1) or (P_littoralis_Contig127_93_1) or (P_littoralis_Contig69_50_1) or (P_littoralis_Contig637_25_3) or (P_littoralis_Contig36_67_1) or (P_littoralis_Contig81_172_1) or (P_littoralis_Contig178_32_26) or (P_littoralis_Contig137_78_1) or (P_littoralis_Contig191_119_2) or (P_littoralis_Contig47_61_8) or (P_littoralis_Contig115_16_4) or (P_littoralis_Contig88_26_1) or (P_littoralis_Contig515_14_1) or (P_littoralis_Contig773_17_1) or (P_littoralis_Contig90_70_1) or (P_littoralis_Contig24_109_4) or (P_littoralis_Contig23_114_2) or (P_littoralis_Contig92_17_1) or (P_littoralis_Contig223_23_1) or (P_littoralis_Contig78_60_6) or (P_littoralis_Contig2_364_56) or (P_littoralis_Contig107_99_5) or (P_littoralis_Contig17_149_3) or (P_littoralis_Contig511_23_1) or (P_littoralis_Contig467_6_4) or (P_littoralis_Contig462_57_5) or (P_littoralis_Contig856_8_11) or (P_littoralis_Contig290_11_6) or (P_littoralis_Contig565_22_1) or (P_littoralis_Contig15_52_1) or (P_littoralis_Contig453_20_1) or (P_littoralis_Contig15_95_1) or (P_littoralis_Contig282_35_1 and P_littoralis_Contig453_20_1) or (P_littoralis_Contig525_5_1) or (P_littoralis_Contig798_29_1 and P_littoralis_Contig115_16_4) or (P_littoralis_Contig282_35_1) or (P_littoralis_Contig528_36_1) or (P_littoralis_Contig131_19_1) or (P_littoralis_Contig1626_1_1) or (P_littoralis_Contig577_31_3) or (P_littoralis_Contig777_7_1) or (P_littoralis_Contig798_29_1) or (P_littoralis_Contig228_12_1 and P_littoralis_Contig382_20_1) or (P_littoralis_Contig402_55_2) or (P_littoralis_Contig1147_7_1) or (P_littoralis_Contig1218_4_1 and P_littoralis_Contig111_80_1 and P_littoralis_Contig5_121_1 and P_littoralis_Contig344_37_1) or (P_littoralis_Contig205_6_2) or (P_littoralis_Contig1557_1_1) or (P_littoralis_Contig165_40_1) or (P_littoralis_Contig42_93_1).
- a deoxyribonucleic acid + H2O → a 2'-deoxyribonucleoside 5'-monophosphate in the cytosol. RXN0-4961, encoded by (P_littoralis_Contig10_243_1) or (P_littoralis_Contig492_56_1) or (P_littoralis_Contig43_28_1) or (P_littoralis_Contig57_84_15) or (P_littoralis_Contig222_82_1) or (P_littoralis_Contig78_2_98) or (P_littoralis_Contig53_115_5) or (P_littoralis_Contig102_36_6) or (P_littoralis_Contig17_149_3) or (P_littoralis_Contig78_60_6).